Purine nucleoside salvage in Eubacterium ruminantium

Class: Purine metabolism. Proteins placed by automatic annotation (unreviewed entries).

Member: purine-nucleoside phosphorylase (EC 2.4.2.1). Genes: SAMN02745110_01949 (A0A1T4PEV4)
  a purine 2'-deoxy-D-ribonucleoside + phosphate = a purine nucleobase + 2-deoxy-alpha-D-ribose 1-phosphate [RHEA:36431]
